Organism: Vanilla planifolia
Source: MapMan bin assignment (PLAZA 5.0)

Genes assigned to this bin (2):
- HPP92_009387
- HPP92_009392

MapMan bin: Vesicle trafficking > post-Golgi trafficking > clathrin coated vesicle (CCV) machinery > AP-5 cargo adaptor complex > large subunit zeta (AP5Z)
Identifier: 22.3.1.6.1
Parent bin: Vesicle trafficking > post-Golgi trafficking > clathrin coated vesicle (CCV) machinery > AP-5 cargo adaptor complex
